# Notch signaling pathway - Octopus sinensis (East Asian common octopus)
KEGG pathway osn04330
Organism: Octopus sinensis (East Asian common octopus) (Eukaryotes > Animals > other Protostomes > Mollusks)
Projected from a reference pathway through KEGG orthologs, so not all of it need apply to this organism.
Class: Environmental Information Processing > Signal transduction

Interactions and regulation (reference wiring, genes placed by orthology):
* 115215667 [FNG] activates and inhibits 115222834 [NOTCH1].
* 115222834 [NOTCH1] activates 115219133 [DTX]/115224515 [DTX].
* 115222834 [NOTCH1] is linked to 115224244 [RBPSUH] via Notch intracellular domain.
* 115224244 [RBPSUH] induces expression of 115232188 [HES1] and 115224427 [NRARP].
* 115224244 [RBPSUH] binds 115228556 [SNW1].
* 115213499 [DLL]/115218567 [DLL] activates 115222834 [NOTCH1].
* 115222506 [JAG2]/115222513 [JAG2]/118767241 [JAG2] activates and inhibits 115222834 [NOTCH1].
* 115220007 [ADAM17] activates 115222834 [NOTCH1].
* 115224303 [NUMBL] inhibits 115222834 [NOTCH1].
* The complex of 115230308 [APH1] + 115217226 [PSEN1] + 115211901 [PSENEN] + 115221304 [NCSTN] activates 115222834 [NOTCH1].
* 115222459 [EP300]/115216402 [PCAF] activates 115224244 [RBPSUH].
* 115224765 [DVL] inhibits 115222834 [NOTCH1].
* 115224839 [SPEN] inhibits 115224244 [RBPSUH].
* The complex of 115226524 [HDAC1_2] + 115218976 [CTBP] inhibits 115224244 [RBPSUH].
* 115232188 [HES1] inhibits 115224244 [RBPSUH].
* The complex of 115226524 [HDAC1_2] + 115213099 [GRO] inhibits 115224244 [RBPSUH].
* The complex of 115226524 [HDAC1_2] + 115219856 [CIR] inhibits 115224244 [RBPSUH].
* 115224427 [NRARP] inhibits 115224244 [RBPSUH].
* 115221191 [ATXN1] inhibits 115224244 [RBPSUH].

Genes:
* 115213499: delta-like protein D [K06051]
* 115218567: neurogenic locus protein delta-like isoform X2 [K06051]
* 115222506: protein jagged-1b-like [K21635]
* 115222513: LOW QUALITY PROTEIN: protein jagged-1b-like [K21635]
* 118767241: LOW QUALITY PROTEIN: protein jagged-1b-like [K21635]
* 115215667: beta-1,3-N-acetylglucosaminyltransferase radical fringe-like [K05948; EC 2.4.1.222]
* 115222834: neurogenic locus notch homolog protein 1-like isoform X1 [K02599]
* 115224244: recombining binding protein suppressor of hairless isoform X1 [K06053]
* 115232188: transcription factor HES-4-A [K06054]
* 115224427: notch-regulated ankyrin repeat-containing protein-like [K26480]
* 115224765: segment polarity protein dishevelled homolog DVL-3 isoform X1 [K02353]
* 115224303: protein numb isoform X1 [K06057]
* 115219133: E3 ubiquitin-protein ligase DTX3L [K06058; EC 2.3.2.27]
* 115224515: E3 ubiquitin-protein ligase DTX4 [K06058; EC 2.3.2.27]
* 115220007: ADAM 17-like protease [K06059; EC 3.4.24.86]
* 115217226: presenilin-1 isoform X2 [K04505; EC 3.4.23.-]
* 115211901: gamma-secretase subunit PEN-2 [K06170]
* 115221304: nicastrin isoform X1 [K06171]
* 115230308: gamma-secretase subunit Aph-1 [K06172]
* 115222459: LOW QUALITY PROTEIN: histone lysine acetyltransferase CREBBP-like [K04498; EC 2.3.1.48]
* 115216402: histone acetyltransferase KAT2A isoform X1 [K06062; EC 2.3.1.48]
* 115228556: SNW domain-containing protein 1 [K06063]
* 115218976: C-terminal-binding protein 1 isoform X1 [K04496; EC 1.1.1.428]
* 115213099: transducin-like enhancer protein 4 isoform X1 [K04497]
* 115219856: corepressor interacting with RBPJ 1 isoform X1 [K06066]
* 115224839: msx2-interacting protein isoform X1 [K25100]
* 115226524: histone deacetylase 2 isoform X1 [K06067; EC 3.5.1.98]
* 115221191: ataxin-1-like isoform X1 [K23616]
